Organism: Sodiomyces alkalinus F11. Proteins placed by automatic annotation (unreviewed entries).

Sub-pathway: CDP-diacylglycerol from sn-glycerol 3-phosphate
Step 3 of 3: phosphatidate cytidylyltransferase (EC 2.7.7.41). Genes: SODALDRAFT_320557 (A0A3N2PNN8)
  a 1,2-diacyl-sn-glycero-3-phosphate + CTP + H(+) = a CDP-1,2-diacyl-sn-glycerol + diphosphate [RHEA:16229]

Not placed at a step:
Other members. Genes: SODALDRAFT_374583 (A0A3N2Q667)

Pathway: CDP-diacylglycerol biosynthesis (phospholipid metabolism) in Sodiomyces alkalinus F11.
